L-valine degradation in Streptomyces alkaliterrae

Class: Amino-acid degradation. Proteins placed by automatic annotation (unreviewed entries).

Member: valine dehydrogenase (NAD(+)) (EC 1.4.1.23). Genes: FNX44_017605 (A0A5P0YTM0)
  L-valine + NAD(+) + H2O = 3-methyl-2-oxobutanoate + NH4(+) + NADH + H(+) [RHEA:30763]
